CDP-diacylglycerol biosynthesis in Ammonifex thiophilus

Class: Phospholipid metabolism. Proteins placed by automatic annotation (unreviewed entries).

Sub-pathway: CDP-diacylglycerol from sn-glycerol 3-phosphate
Step 3 of 3: phosphatidate cytidylyltransferase (EC 2.7.7.41). Genes: DXX99_07445 (A0A3D8P2E5)
  a 1,2-diacyl-sn-glycero-3-phosphate + CTP + H(+) = a CDP-1,2-diacyl-sn-glycerol + diphosphate [RHEA:16229]
